Pathway: Pantothenate and CoA biosynthesis - Profundibacter amoris
KEGG pathway pamo00770
Organism: Profundibacter amoris (Prokaryotes > Bacteria > Alphaproteobacteria > Profundibacter)
Derived from the reference map by orthology, which does not show that the pathway is active here.
Only part of this genome's gene assignments is listed here.
Class: Metabolism > Metabolism of cofactors and vitamins

Coenzyme A biosynthesis, pantothenate => CoA (module M00120, complete in this genome)
Step 1: Pantothenate => D-4'-Phosphopantothenate. ATP + Pantothenate <=> ADP + D-4'-Phosphopantothenate (R03018, EC 2.7.1.33). Catalysed by type III pantothenate kinase: BAR1_05230.
Step 2: D-4'-Phosphopantothenate => (R)-4'-Phosphopantothenoyl-L-cysteine. CTP + D-4'-Phosphopantothenate + L-Cysteine <=> CMP + Diphosphate + (R)-4'-Phosphopantothenoyl-L-cysteine (R04231, EC 6.3.2.5). Catalysed by phosphopantothenoylcysteine decarboxylase / phosphopantothenate---cysteine ligase: coaBC (BAR1_14940).
Step 3: (R)-4'-Phosphopantothenoyl-L-cysteine => Pantetheine 4'-phosphate. (R)-4'-Phosphopantothenoyl-L-cysteine <=> Pantetheine 4'-phosphate + CO2 (R03269, EC 4.1.1.36). Catalysed by phosphopantothenoylcysteine decarboxylase / phosphopantothenate---cysteine ligase: coaBC.
Step 4: Pantetheine 4'-phosphate <=> Dephospho-CoA. ATP + Pantetheine 4'-phosphate <=> Diphosphate + Dephospho-CoA (R03035, EC 2.7.7.3). Catalysed by pantetheine-phosphate adenylyltransferase: BAR1_10075.
Step 5: Dephospho-CoA => CoA. ATP + Dephospho-CoA <=> ADP + CoA (R00130, EC 2.7.1.24). Catalysed by dephospho-CoA kinase: BAR1_17395.

Pyrimidine degradation, uracil => beta-alanine, thymine => 3-aminoisobutanoate (module M00046, complete in this genome)
Step 1: Uracil <=> 5,6-Dihydrouracil. 5,6-Dihydrouracil + NAD+ <=> Uracil + NADH + H+ (R00977, EC 1.3.1.1). Catalysed by dihydropyrimidine dehydrogenase (NAD+) subunit PreT: BAR1_04240; dihydropyrimidine dehydrogenase (NAD+) subunit PreA: preA (BAR1_04245).
Step 2: 5,6-Dihydrouracil => 3-Ureidopropionate. 5,6-Dihydrouracil + H2O <=> 3-Ureidopropionate (R02269, EC 3.5.2.2). Catalysed by dihydropyrimidinase: hydA (BAR1_04275).
Step 3: 3-Ureidopropionate => beta-Alanine. 3-Ureidopropionate + H2O <=> beta-Alanine + CO2 + Ammonia (R00905, EC 3.5.1.6). Catalysed by beta-ureidopropionase / N-carbamoyl-L-amino-acid hydrolase: BAR1_04265.
Step 4: New starting compound: Thymine => (R)-5,6-Dihydrothymine. (R)-5,6-Dihydrothymine + NAD+ <=> Thymine + NADH + H+ (R11026, EC 1.3.1.1). Catalysed by dihydropyrimidine dehydrogenase (NAD+) subunit PreT: BAR1_04240; dihydropyrimidine dehydrogenase (NAD+) subunit PreA: preA.
Step 5: (R)-5,6-Dihydrothymine => (R)-3-Ureidoisobutyrate. (R)-5,6-Dihydrothymine + H2O <=> (R)-3-Ureidoisobutyrate (R03055, EC 3.5.2.2). Catalysed by dihydropyrimidinase: hydA.
Step 6: (R)-3-Ureidoisobutyrate => (R)-3-Amino-2-methylpropanoate. (R)-3-Ureidoisobutyrate + H2O <=> (R)-3-Amino-2-methylpropanoate + CO2 + Ammonia (R04666, EC 3.5.1.6). Catalysed by beta-ureidopropionase / N-carbamoyl-L-amino-acid hydrolase: BAR1_04265.

Further reactions
  L-Valine <=> 3-Methyl-2-oxobutanoic acid. L-Valine + 2-Oxoglutarate <=> 3-Methyl-2-oxobutanoic acid + L-Glutamate (R01214, EC 2.6.1.42). Catalysed by branched-chain amino acid aminotransferase: BAR1_00460, BAR1_02915, BAR1_17295.
  3-Aminopropanal => beta-Alanine. 3-Aminopropanal + NAD+ + H2O <=> beta-Alanine + NADH + H+ (R00904, EC 1.2.1.3). Catalysed by aldehyde dehydrogenase (NAD+): BAR1_06920, BAR1_14620, BAR1_14655, BAR1_15880.
  Pantetheine 4'-phosphate <=> Dephospho-CoA. Dephospho-CoA + H2O <=> Pantetheine 4'-phosphate + AMP (R03036, EC 3.6.1.9). Catalysed by nucleoside triphosphate diphosphatase: BAR1_09440.
  CoA + Apo-[acyl-carrier protein] => Acyl-carrier protein + Adenosine 3',5'-bisphosphate. CoA + Apo-[acyl-carrier protein] <=> Adenosine 3',5'-bisphosphate + Acyl-carrier protein (R01625, EC 2.7.8.7). Catalysed by holo-[acyl-carrier protein] synthase: BAR1_16290.
  Pyruvate => (S)-2-Acetolactate. (S)-2-Acetolactate + CO2 <=> 2 Pyruvate (R00226, EC 2.2.1.6). Catalysed by acetolactate synthase I/III small subunit: BAR1_09780.
  (S)-2-Acetolactate => (R)-2,3-Dihydroxy-3-methylbutanoate. (R)-2,3-Dihydroxy-3-methylbutanoate + NADP+ <=> (S)-2-Acetolactate + NADPH + H+ (R04439, EC 1.1.1.86). Catalysed by ketol-acid reductoisomerase: BAR1_13565.
  (R)-2,3-Dihydroxy-3-methylbutanoate => 3-Methyl-2-oxobutanoic acid. (R)-2,3-Dihydroxy-3-methylbutanoate <=> 3-Methyl-2-oxobutanoic acid + H2O (R04441, EC 4.2.1.9). Catalysed by dihydroxy-acid dehydratase: ilvD (BAR1_16670).
  Pantetheine => Pantetheine 4'-phosphate. ATP + Pantetheine <=> ADP + Pantetheine 4'-phosphate (R02971, EC 2.7.1.33). Catalysed by type III pantothenate kinase: BAR1_05230.
  N-((R)-Pantothenoyl)-L-cysteine => (R)-4'-Phosphopantothenoyl-L-cysteine. ATP + N-((R)-Pantothenoyl)-L-cysteine <=> ADP + (R)-4'-Phosphopantothenoyl-L-cysteine (R04391, EC 2.7.1.33). Catalysed by type III pantothenate kinase: BAR1_05230.

Modules complete in this genome
  Valine/isoleucine biosynthesis, pyruvate => valine / 2-oxobutanoate => isoleucine (M00019)
  Pyrimidine degradation, uracil => beta-alanine, thymine => 3-aminoisobutanoate (M00046)
  Coenzyme A biosynthesis, pantothenate => CoA (M00120)
